Glycolysis / Gluconeogenesis in Solemya elarraichensis gill symbiont
Subsystem of EMBL GEMs Solemya elarraichensis gill symbiont, a genome-scale metabolic model of Solemya elarraichensis gill symbiont. It holds 14 reactions and 18 genes.
The model file names no subsystems; reactions are grouped by the subsystem or pathway that their identifiers have in BiGG, VMH, KEGG or MetaCyc, so a group may be only a fragment of its pathway.

reaction | equation | compartment | EC | gene rule | PMID
Enolase | D-Glycerate 2-phosphate <=> H2O + Phosphoenolpyruvate | cytosol | 4.2.1.11 | WP_078487434.1 | -
Pyruvate kinase | ADP + H+ + Phosphoenolpyruvate => ATP + Pyruvate | cytosol | 2.7.1.40 | WP_078486279.1 or WP_078487876.1 | -
Fructose-bisphosphate aldolase | D-Fructose 1,6-bisphosphate <=> Dihydroxyacetone phosphate + Glyceraldehyde 3-phosphate | cytosol | 4.1.2.13 | WP_078486280.1 or WP_078486757.1 | -
Triose-phosphate isomerase | Dihydroxyacetone phosphate <=> Glyceraldehyde 3-phosphate | cytosol | 5.3.1.1 | WP_078486342.1 | -
Glyceraldehyde-3-phosphate dehydrogenase | Glyceraldehyde 3-phosphate + Nicotinamide adenine dinucleotide + Phosphate <=> 3-Phospho-D-glyceroyl phosphate + H+ + Nicotinamide adenine dinucleotide - reduced | cytosol | 1.2.1.59 | WP_078486277.1 | -
Phosphoglycerate kinase | 3-Phospho-D-glycerate + ATP <=> 3-Phospho-D-glyceroyl phosphate + ADP | cytosol | 2.7.2.3 | WP_078486278.1 | -
Fructose-bisphosphatase | D-Fructose 1,6-bisphosphate + H2O => D-Fructose 6-phosphate + Phosphate | cytosol | 3.1.3.11 | WP_078486158.1 | -
Hexokinase (D-glucose:ATP) | ATP + D-Glucose => ADP + D-Glucose 6-phosphate + H+ | cytosol | 2.7.1.2 | WP_078485841.1 | -
Phosphoglycerate mutase | D-Glycerate 2-phosphate <=> 3-Phospho-D-glycerate | cytosol | 5.4.2.12 | WP_078486183.1 or WP_078486855.1 or WP_078487611.1 | -
1,4-alpha-glucan branching enzyme (glycogen -> bglycogen) | Glycogen => Branching glycogen | cytosol | 2.4.1.18 | WP_078487004.1 | -
Glycogen phosphorylase | Branching glycogen + Phosphate => D-Glucose 1-phosphate | cytosol | 2.4.1.1 | WP_078485609.1 | -
Glucose-1-phosphate adenylyltransferase | ATP + D-Glucose 1-phosphate + H+ => ADPglucose + Diphosphate | cytosol | 2.7.7.27 | WP_078486997.1 or WP_078487002.1 | -
Glycogen synthase (ADPGlc) | ADPglucose => ADP + Glycogen + H+ | cytosol | 2.4.1.21 | - | -
Glycogen phosphorylase | Glycogen + Phosphate => D-Glucose 1-phosphate | cytosol | - | WP_078485609.1 or WP_078487004.1 or WP_078487941.1 | -